EMBL GEMs Rhizobium lusitanum P1 7: Lipopolysaccharide Biosynthesis / Recycling
Organism: Rhizobium lusitanum P1 7
17 reactions and 14 genes.
The model file names no subsystems; reactions are grouped by the subsystem or pathway that their identifiers have in BiGG, VMH, KEGG or MetaCyc, so a group may be only a fragment of its pathway.

1. 3-deoxy -D-manno-octulosonic -acid 8-phosphate synthase, EC 2.5.1.55
   D-Arabinose 5-phosphate + H2O + Phosphoenolpyruvate -> 3-Deoxy-D-manno-octulosonate 8-phosphate + Phosphate  (cytosol)
   Genes: WP_047638060.1

2. 3-deoxy-manno-octulosonate-8-phosphatase, EC 3.1.3.45
   H2O + 3-Deoxy-D-manno-octulosonate 8-phosphate -> 3-Deoxy-D-manno-2-octulosonate + Phosphate  (cytosol)

3. 3-deoxy-manno-octulosonate cytidylyltransferase, EC 2.7.7.38
   CTP + 3-Deoxy-D-manno-2-octulosonate -> CMP-3-deoxy-D-manno-octulosonate + Diphosphate  (cytosol)
   Genes: WP_047640552.1

4. 3-deoxy-D-manno-octulosonic acid transferase, EC 2.4.99.12
   CMP-3-deoxy-D-manno-octulosonate + 2,3,2'3'-Tetrakis(beta-hydroxymyristoyl)-D-glucosaminyl-1,6-beta-D-glucosamine 1,4'-bisphosphate -> CMP + H+ + KDO-lipid IV(A)  (cytosol)
   Genes: WP_092572963.1

5. 3-deoxy-D-manno-octulosonic acid transferase, EC 2.4.99.13
   CMP-3-deoxy-D-manno-octulosonate + KDO-lipid IV(A) -> CMP + H+ + KDO(2)-lipid IV(A)  (cytosol)
   Genes: WP_092572963.1

6. Endotoxin Synthesis (lauroyl transferase), EC 2.3.1.241
   Dodecanoyl-ACP (n-C12:0ACP) + KDO(2)-lipid IV(A) -> Acyl carrier protein + KDO(2)-lipid IV(A) with laurate  (cytosol)
   Genes: WP_037202857.1

7. UDP-N-acetylglucosamine acyltransferase, EC 2.3.1.129
   (R)-3-Hydroxytetradecanoyl-[acyl-carrier protein] + UDP-N-acetyl-D-glucosamine <-> Acyl carrier protein + UDP-3-O-(3-hydroxytetradecanoyl)-N-acetylglucosamine  (cytosol)
   Genes: WP_037201930.1 or (WP_004122114.1 and WP_037201930.1)

8. UDP-3-O-acetylglucosamine deacetylase, EC 3.5.1.108
   H2O + UDP-3-O-(3-hydroxytetradecanoyl)-N-acetylglucosamine -> Acetate + UDP-3-O-(3-hydroxytetradecanoyl)-D-glucosamine  (cytosol)
   Genes: WP_092574159.1

9. UDP-3-O-(3-hydroxymyristoyl)glucosamine acyltransferase, EC 2.3.1.191
   (R)-3-Hydroxytetradecanoyl-[acyl-carrier protein] + UDP-3-O-(3-hydroxytetradecanoyl)-D-glucosamine -> Acyl carrier protein + H+ + UDP-2,3-bis(3-hydroxytetradecanoyl)glucosamine  (cytosol)
   Genes: WP_051963493.1 or WP_092573699.1

10. Lipid A disaccaride synthase, EC 2.4.1.182
   2,3-Bis(3-hydroxytetradecanoyl)-beta-D-glucosaminyl 1-phosphate + UDP-2,3-bis(3-hydroxytetradecanoyl)glucosamine -> H+ + Lipid A Disaccharide + UDP  (cytosol)
   Genes: WP_092573701.1

11. Tetraacyldisaccharide 4'kinase, EC 2.7.1.130
   ATP + Lipid A Disaccharide -> ADP + H+ + 2,3,2'3'-Tetrakis(beta-hydroxymyristoyl)-D-glucosaminyl-1,6-beta-D-glucosamine 1,4'-bisphosphate  (cytosol)
   Genes: WP_047640425.1

12. UDP-sugar hydrolase, EC 3.6.1.54
   H2O + UDP-2,3-bis(3-hydroxytetradecanoyl)glucosamine -> 2 H+ + 2,3-Bis(3-hydroxytetradecanoyl)-beta-D-glucosaminyl 1-phosphate + UMP  (cytosol)
   Genes: WP_037202425.1

13. Endotoxin Synthesis (myristoyl transferase), EC 2.3.1.243
   KDO(2)-lipid IV(A) with laurate + Myristoyl-ACP (n-C14:0ACP) -> Acyl carrier protein + KDO(2)-lipid (A)  (cytosol)

14. Lipid A transport via ABC system (periplasm)
   ATP [cytosol] + H2O [cytosol] + KDO(2)-lipid (A) [cytosol] -> ADP [cytosol] + H+ [cytosol] + Phosphate [cytosol] + KDO(2)-lipid (A) [periplasm]
   Genes: WP_092575997.1

15. Phosphoethanolamine transferase (c-C16:1)
   KDO(2)-lipid (A) + Phosphatidylethanolamine (dihexadec-9enoyl, n-C16:1) -> 1,2-Diacyl-sn-glycerol (dihexadec-9-enoyl, n-C16:1) + Phosphoethanolamine KDO(2)-lipid (A)  (periplasm)
   Genes: WP_037195037.1

16. Phosphoethanolamine lipid A transport via vector (periplasm to extracellular)
   Phosphoethanolamine KDO(2)-lipid (A) [periplasm] -> Phosphoethanolamine KDO(2)-lipid (A) [extracellular space]

17. Phosphoethanolamine transferase (c-C16:1)
   KDO(2)-lipid (A) + Phosphatidylethanolamine (dioctadec-11-enoyl, n-C18:1) -> 1,2-Diacyl-sn-glycerol (dioctadec-11-enoyl, n-C18:1) + Phosphoethanolamine KDO(2)-lipid (A)  (periplasm)
   Genes: WP_037195037.1

Genes: WP_037202857.1, WP_047640552.1, WP_047638060.1, WP_092575997.1, WP_092573701.1, WP_092572963.1, WP_037195037.1, WP_047640425.1, WP_051963493.1, WP_092573699.1, WP_037201930.1, WP_004122114.1, WP_092574159.1, WP_037202425.1